Organism: Idiomarina loihiensis L2TR, genome GCF_000008465.1 (Gammaproteobacteria); 7 of 9 orthologous groups of one pathway present.

- UbiC, Chorismate lyase (COG3161; EC 4.1.3.40): IL_RS01340 (WP_011233527.1, 193 aa)
- UbiA, 4-hydroxybenzoate polyprenyltransferase (COG0382; EC 2.5.1.39): IL_RS01335 (WP_011233526.1, 283 aa)
- UbiD, 3-polyprenyl-4-hydroxybenzoate decarboxylase catalytic subunit (COG0043; EC 4.1.1.98): IL_RS12120 (WP_011235586.1, 490 aa)
- UbiX, 3-polyprenyl-4-hydroxybenzoate decarboxylase partner subunit (COG0163; EC 2.5.1.129): IL_RS11590 (WP_011235487.1, 206 aa)
- UbiH, 2-polyprenyl-6-methoxyphenol hydroxylase (COG0654; EC 1.14.13.240): IL_RS04795 (WP_011234190.1, 380 aa), IL_RS10770 (WP_011235324.1, 392 aa), IL_RS10775 (WP_011235325.1, 388 aa)
- AarF, Probable protein kinase of UbiI (COG0661): IL_RS12175 (WP_193330469.1, 553 aa)
- UbiG, 2-polyprenyl-6-hydroxyphenol methylase (COG2227; EC 2.1.1.222): IL_RS00540 (WP_011233369.1, 215 aa), IL_RS06985 (WP_011234607.1, 243 aa), IL_RS07060 (WP_011234622.1, 262 aa)
Not found in this genome: COQ7 (COG2941), COQ4 (COG5031)

Pathway or system: Ubiquinone biosynthesis.
